# Glycerophospholipid metabolism - Pseudoalteromonas piscicida
KEGG pathway ppis00564
Organism: Pseudoalteromonas piscicida (Prokaryotes > Bacteria > other Gammaproteobacteria > Pseudoalteromonas)
Derived from the reference map by orthology, which does not show that the pathway is active here.
Class: Metabolism > Lipid metabolism

Phosphatidylethanolamine (PE) biosynthesis, PA => PS => PE (module M00093, complete in this genome):
1. Phosphatidate => CDP-diacylglycerol. CTP + Phosphatidate <=> Diphosphate + CDP-diacylglycerol (R01799, EC 2.7.7.41). Catalysed by phosphatidate cytidylyltransferase: B1L02_05515.
2. CDP-diacylglycerol => Phosphatidylserine. CDP-diacylglycerol + L-Serine <=> CMP + Phosphatidylserine (R01800, EC 2.7.8.8). Catalysed by CDP-diacylglycerol---serine O-phosphatidyltransferase: pssA (B1L02_09085).
3. Phosphatidylserine => Phosphatidylethanolamine. Phosphatidylserine <=> Phosphatidylethanolamine + CO2 (R02055, EC 4.1.1.65). Catalysed by phosphatidylserine decarboxylase: psd (B1L02_15410).

Further reactions:
* 1,2-Diacyl-sn-glycerol => Phosphatidate. ATP + 1,2-Diacyl-sn-glycerol <=> ADP + Phosphatidate (R02240, EC 2.7.1.107). Catalysed by diacylglycerol kinase (ATP): B1L02_02565, B1L02_06570.
* Phosphatidylcholine => 1-Acyl-sn-glycero-3-phosphocholine. Phosphatidylcholine + H2O <=> 1-Acyl-sn-glycero-3-phosphocholine + Fatty acid (R01315, EC 3.1.1.4). Catalysed by phospholipase A1/A2: B1L02_01245.
* Phosphatidylcholine => 2-Acyl-sn-glycero-3-phosphocholine. Phosphatidylcholine + H2O <=> 2-Acyl-sn-glycero-3-phosphocholine + Fatty acid (R01316, EC 3.1.1.32). Catalysed by phospholipase A1/A2: B1L02_01245.
* sn-Glycero-3-phosphocholine => sn-Glycerol 3-phosphate + Choline. sn-Glycero-3-phosphocholine + H2O <=> Choline + sn-Glycerol 3-phosphate (R01030, EC 3.1.4.46). Catalysed by glycerophosphoryl diester phosphodiesterase: B1L02_03050, B1L02_15090, B1L02_17495.
* sn-Glycerol 3-phosphate <=> Glycerone phosphate. sn-Glycerol 3-phosphate + NAD+ <=> Glycerone phosphate + NADH + H+ (R00842, EC 1.1.1.94). Catalysed by glycerol-3-phosphate dehydrogenase (NAD(P)+): B1L02_02180.
* 1-Acyl-sn-glycerol 3-phosphate => Phosphatidate. Phosphatidate + CoA <=> 1-Acyl-sn-glycerol 3-phosphate + Acyl-CoA (R02241, EC 2.3.1.51). Catalysed by 1-acyl-sn-glycerol-3-phosphate acyltransferase: B1L02_16005.
* sn-Glycerol 3-phosphate <=> Glycerone phosphate. sn-Glycerol 3-phosphate + NADP+ <=> Glycerone phosphate + NADPH + H+ (R00844, EC 1.1.1.94). Catalysed by glycerol-3-phosphate dehydrogenase (NAD(P)+): B1L02_02180.
* sn-Glycerol 3-phosphate => 1-Acyl-sn-glycerol 3-phosphate. sn-Glycerol 3-phosphate + Acyl-CoA <=> 1-Acyl-sn-glycerol 3-phosphate + CoA (R00851, EC 2.3.1.15). Catalysed by glycerol-3-phosphate O-acyltransferase: plsB (B1L02_01080).
* sn-Glycerol 3-phosphate => CDP-glycerol. CTP + sn-Glycerol 3-phosphate <=> Diphosphate + CDP-glycerol (R00856, EC 2.7.7.39). Catalysed by glycerol-3-phosphate cytidylyltransferase: B1L02_03815.
* sn-Glycerol 3-phosphate => 1-Acyl-sn-glycerol 3-phosphate. Acyl phosphate + sn-Glycerol 3-phosphate <=> 1-Acyl-sn-glycerol 3-phosphate + Orthophosphate (R12241, EC 2.3.1.275). Catalysed by acyl phosphate:glycerol-3-phosphate acyltransferase: B1L02_02530.
* Phosphatidylserine => 2-Acyl-sn-glycero-3-phosphoserine. Phosphatidylserine + H2O <=> 2-Acyl-sn-glycero-3-phosphoserine + Fatty acid (R04034, EC 3.1.1.32). Catalysed by phospholipase A1/A2: B1L02_01245.
* Phosphatidylethanolamine => 1-Acyl-sn-glycero-3-phosphoethanolamine. Phosphatidylethanolamine + H2O <=> 1-Acyl-sn-glycero-3-phosphoethanolamine + Fatty acid (R02053, EC 3.1.1.4). Catalysed by phospholipase A1/A2: B1L02_01245.
* sn-Glycero-3-phosphoethanolamine => Ethanolamine + sn-Glycerol 3-phosphate. sn-Glycero-3-phosphoethanolamine + H2O <=> Ethanolamine + sn-Glycerol 3-phosphate (R01470, EC 3.1.4.46). Catalysed by glycerophosphoryl diester phosphodiesterase: B1L02_03050, B1L02_15090, B1L02_17495.
* Phosphatidylethanolamine => 2-Acyl-sn-glycero-3-phosphoethanolamine. Phosphatidylethanolamine + H2O <=> 2-Acyl-sn-glycero-3-phosphoethanolamine + Fatty acid (R02054, EC 3.1.1.32). Catalysed by phospholipase A1/A2: B1L02_01245.
* CDP-diacylglycerol => Phosphatidylglycerophosphate. CDP-diacylglycerol + sn-Glycerol 3-phosphate <=> CMP + Phosphatidylglycerophosphate (R01801, EC 2.7.8.5). Catalysed by CDP-diacylglycerol---glycerol-3-phosphate 3-phosphatidyltransferase: pgsA (B1L02_09895).

Other genes on the map:
* B1L02_03080: lysophospholipase [K01048; EC 3.1.1.5]
* B1L02_03585: phosphatidylglycerophosphatase

Modules complete in this genome:
* Phosphatidylethanolamine (PE) biosynthesis, PA => PS => PE (M00093)
